L-nicotianamine biosynthesis

Organism: Brassica rapa FPsc
Source: Brapa_fpscCyc enzyme list, placed on PMN pathways by enzyme name (computationally predicted pathway/genome database)

Identifier: PWY-5957
Synonyms: NA biosynthesis
Pathway class: Secondary Metabolite Biosynthesis
Evidence in the reference record: experimental
References: PMID 14690510

Summary (from the reference record of this pathway):
L-nicotianamine (NA) is ubiquitous throughout the plant kingdom acting as general chelator and is implicated in the maintenance of Fe homeostasis. Several studies have shown that L-nicotianamine is involved in long distance transport of metal ions and is directly associated with the regulation of metal transfer within cells [PMID 12782722]. L-nicotianamine is present in all plant organs but is never secreted out. Thus, NA has a physiological role in iron-trafficking internally [PMID 10069850]. Studies with transgenic Nicotiana tabacum plants have shown that L-nicotianamine affects flower morphogenesis at very low concentrations, normal flower development requires higher NA concentrations. L-nicotianamine and iron are required for normal flower development [PMID 12782722].

Reactions in order:
1. S-adenosyl-L-methionine => 3 H+ + L-nicotianamine + 3 S-methyl-5'-thioadenosine (EC 2.5.1.43; 2.5.1.43-RXN)
   enzyme: nicotianamine synthase, encoded by Brara.F00584, Brara.C00189, Brara.B01291, Brara.A02270, Brara.J02693, Brara.J01042, Brara.A01636

Genes (7): Brara.F00584, Brara.C00189, Brara.B01291, Brara.A02270, Brara.J02693, Brara.J01042, Brara.A01636
